Lyases: phosphorus-oxygen lyases (EC 4.6) in the metabolic network rhea_BACTN of Bacteroides thetaiotaomicron (strain ATCC 29148 / DSM 2079 / JCM 5827 / CCUG 10774 / NCTC 10582 / VPI-5482 / E50)

- 2-C-methyl-D-erythritol 2,4-cyclodiphosphate synthase: CMP + 2-C-methyl-D-erythritol 2,4-cyclic diphosphate <=> 4-CDP-2-C-methyl-D-erythritol 2-phosphate [generic compartment 1]. Genes: BT_3884. EC 4.6.1.12
